EMBL GEMs Wenxinia marina DSM 24838, a genome-scale metabolic model of Wenxinia marina DSM 24838: subsystems with one or two reactions
The model file names no subsystems; reactions are grouped by the subsystem or pathway that their identifiers have in BiGG, VMH, KEGG or MetaCyc, so a group may be only a fragment of its pathway.

- Coenzyme A + 3-Oxoadipyl-CoA -> Acetyl-CoA + Succinyl-CoA in the cytosol. 3-oxoadipyl-CoA thiolase (EC 2.3.1.174), encoded by WP_018304011.1 or WP_018304054.1.
Subsystem: Benzoate degradation

- 4-Aminobutanal + H2O + Nicotinamide adenine dinucleotide phosphate -> 4-Aminobutanoate + 2 H+ + Nicotinamide adenine dinucleotide phosphate - reduced in the cytosol. 4-Aminobutyraldehyde:NAD+ oxidoreductase (EC 1.2.1.3), encoded by WP_018301820.1.
Subsystem: Urea cycle and metabolism of amino groups

- Acetyl phosphate + H2O -> Acetate + H+ + Phosphate in the cytosol. Acylphosphatase (2) (EC 3.6.1.7), encoded by WP_018301759.1.
Subsystem: Pyruvate Met

- DAMP + DATP <-> 2 DADP in the cytosol. Adenylate kinase (d form), encoded by WP_018302863.1.
- ATP + H+ + Sulfate -> Adenosine 5'-phosphosulfate + Diphosphate in the cytosol. Sulfate adenylyltransferase (EC 2.7.7.4), encoded by WP_018304867.1.
Subsystem: Nucleotides

- 5-amino-1-(5-phospho-D-ribosyl)imidazole + ATP + CO2 + H2O -> 5-amino-1-(5-phospho-D-ribosyl)imidazole-4-carboxylate + ADP + 2 H+ + Phosphate in the cytosol. Phosphoribosylaminoimidazole carboxylase  ATP dependent, encoded by WP_018304870.1 and WP_018304871.1.
Subsystem: Purine metabolism (De novo)

- 5-amino-1-(5-phospho-D-ribosyl)imidazole + CO2 <-> 5-amino-1-(5-phospho-D-ribosyl)imidazole-4-carboxylate + H+ in the cytosol. Phosphoribosylaminoimidazole carboxylase (EC 4.1.1.21), encoded by WP_018304870.1 and WP_018304871.1.
Subsystem: IMP Biosynthesis

- 2-Oxoglutarate + D-Alanine <-> D-Glutamate + Pyruvate in the cytosol. D-alanine transaminase (EC 2.6.1.21), encoded by WP_018304308.1.
Subsystem: Stickland Reaction

- Beta-Alanine + Pyruvate <-> L-Alanine + Malonate semialdehyde in the cytosol. B alanine pyruvate aminotransferase (EC 2.6.1.18), no gene assigned.
Subsystem: beta-Alanine metabolism

- Betaine aldehyde + H2O + Nicotinamide adenine dinucleotide -> Glycine betaine + 2 H+ + Nicotinamide adenine dinucleotide - reduced in the cytosol. Betaine-aldehyde dehydrogenase (EC 1.2.1.8), encoded by WP_018303809.1.
- Glycine + H+ + Lipoylprotein -> CO2 + S Aminomethyldihydrolipoylprotein in the cytosol. Glycine-cleavage complex (EC 1.4.4.2), no gene assigned.
Subsystem: Glycine, serine and threonine metabolism

- Betaine aldehyde + H2O + Nicotinamide adenine dinucleotide phosphate -> Glycine betaine + 2 H+ + Nicotinamide adenine dinucleotide phosphate - reduced in the cytosol. Betaine-aldehyde dehydrogenase (EC 1.2.1.8), encoded by WP_018303809.1.
- H2O + Choline sulfate -> Choline + H+ + Sulfate in the cytosol. CHOLINE-SULFATASE-RXN (EC 3.1.6.6), encoded by WP_018303808.1.
Subsystem: Alternate Carbon and Nitrogen source, Amines and Polyamines Metabolism

- H2O + Cellobiose -> 2 D-Glucose in the cytosol. Beta-glucosidase (EC 3.2.1.74), encoded by WP_018302389.1.
- H2O + Maltose -> 2 D-Glucose in the cytosol. Alpha glucosidase (EC 3.2.1.20), encoded by WP_018301322.1.
Subsystem: Starch and sucrose metabolism

- GTP + 3 H2O -> Formate + 2 H+ + Diphosphate + 2 5 Diamino 6 hydroxy 4 5 phosphoribosylamino pyrimidine in the cytosol. GTP cyclohydrolase II, encoded by WP_018302152.1 or WP_018303088.1 or WP_018304112.1.
- H+ + H2O + 2 5 Diamino 6 hydroxy 4 5 phosphoribosylamino pyrimidine -> 5-Amino-6-(5'-phosphoribosylamino)uracil + Ammonium in the cytosol. Diaminohydroxyphosphoribosylaminopyrimidine deaminase, encoded by WP_018304876.1.
Subsystem: Riboflavin metabolism

- H+ + Nicotinamide adenine dinucleotide - reduced + 6,7-Dihydrobiopterin -> Nicotinamide adenine dinucleotide + Tetrahydrobiopterin in the cytosol. 6,7-dihydropteridine reductase (EC 1.5.1.34), no gene assigned.
Subsystem: Tetrahydrobiopterin

- 124 H2O + Celluose (n=500 repeating units, beta-1,4 glc) -> 125 Cellulose (n=4 repeating units) in the extracellular space. Endoglucanase (beta-1,4 glc) (extracellular), encoded by WP_018304253.1.
Subsystem: Cellulose Metabolism

- Formate + Nicotinamide adenine dinucleotide -> CO2 + Nicotinamide adenine dinucleotide - reduced in the cytosol. Formate dehydrogenase (EC 1.2.1.2), encoded by (WP_018301487.1 and WP_018301612.1) or (WP_018301483.1 and WP_018301484.1 and WP_018301486.1 and WP_018301488.1).
Subsystem: Methane metabolism

- FMN + H+ + Nicotinamide adenine dinucleotide phosphate - reduced -> Nicotinamide adenine dinucleotide phosphate + Flavin mononucleotide reduced in the cytosol. FMN reductase  NADPH dependent, no gene assigned.
Subsystem: Membrane bioenergetics

- 5,6,7,8-Tetrahydrofolate + S Aminomethyldihydrolipoylprotein -> 5,10-Methylenetetrahydrofolate + Ammonium + Dihydrolipolprotein in the cytosol. Glycine cleavage complex (EC 2.1.2.10), encoded by WP_026198390.1.
Subsystem: One carbon pool by folate

- 5 L Glutamyl L alanine -> L-Alanine + 5-Oxoproline in the cytosol. GGLUCT2, no gene assigned.
Subsystem: Membrane Metabolism

- Glyoxylate + H+ + Nicotinamide adenine dinucleotide - reduced -> Glycolate + Nicotinamide adenine dinucleotide in the cytosol. Glycolate dehydrogenase (NAD) (EC 1.1.1.79), encoded by WP_018301229.1 or WP_018304195.1.
- Glyoxylate + H+ + Nicotinamide adenine dinucleotide phosphate - reduced -> Glycolate + Nicotinamide adenine dinucleotide phosphate in the cytosol. Glycolate dehydrogenase (NADP) (EC 1.1.1.79), encoded by WP_018304195.1.
Subsystem: Glyoxylate Metabolism

- Guanosine + H2O -> Guanine + D-Ribose in the cytosol. Gnnuc (EC 3.2.2.8), encoded by WP_018301339.1.
Subsystem: Purine metabolism

- 2 Reduced glutathione + Hydrogen peroxide -> Oxidized glutathione + 2 H2O in the cytosol. Glutathione peridoxase (EC 1.11.1.9), encoded by WP_018303125.1.
- ATP + 2 H2O + 5-Oxoproline -> ADP + L-Glutamate + H+ + Phosphate in the cytosol. 5-Oxoproline amidohydrolase (ATP-hydrolysing) (ir) (EC 3.5.2.9), encoded by WP_018301512.1.
Subsystem: Glutathione metabolism

- CO2 + H2O <-> H+ + Bicarbonate in the cytosol. HCO3 equilibration reaction (EC 4.2.1.1), encoded by WP_018304027.1 (can also be spontaneous).
Subsystem: Butanoate metabolism

- Hydroxymethylglutaryl CoA -> Acetoacetate + Acetyl-CoA in the cytosol. Hydroxymethylglutaryl-CoA lyase (EC 4.1.3.4), encoded by WP_018301903.1 or WP_018303332.1.
Subsystem: Terpenoid backbone biosynthesis

- 2 H2 + Nicotinamide adenine dinucleotide phosphate + Ferredoxin (oxidized form 4:2) <-> 3 H+ + Nicotinamide adenine dinucleotide phosphate - reduced + Ferredoxin (reduced form 4:2) in the cytosol. Ferredoxin NADPH linked hydrogenase, no gene assigned.
Subsystem: Energy Metabolism

- H2O + Laminaribiose -> 2 D-Glucose in the cytosol. Laminaribiase, encoded by WP_018302389.1.
- 14 H2O + Laminarin (n=30 repeat units, beta -1,3 glc) -> 15 Laminaribiose in the extracellular space. Laminarinase (extracellular), encoded by WP_081617106.1.
Subsystem: Laminarine Metabolism

- H+ + Nicotinamide adenine dinucleotide phosphate - reduced + 0.5 O2 -> H2O + Nicotinamide adenine dinucleotide phosphate in the cytosol. Mehler reaction (EC 1.6.3.2), encoded by WP_018303464.1.
Subsystem: Photosynthesis

- Coenzyme A + Malonate semialdehyde + Nicotinamide adenine dinucleotide -> Acetyl-CoA + CO2 + Nicotinamide adenine dinucleotide - reduced in the cytosol. Methylmalonate-semialdehyde dehydrogenase (malonic semialdehyde) (EC 1.2.1.27), encoded by WP_018301095.1 or WP_018303011.1.
Subsystem: Inositol Metabolism

- Maltoheptaose -> Maltooligosyltrehalose in the cytosol. MOTS, encoded by WP_018301027.1.
- H2O + Maltooligosyltrehalose -> Maltopentaose + Trehalose in the cytosol. MOTH, no gene assigned.
Subsystem: Sugar Metabolism

- H+ + Ammonia <-> Ammonium in the cytosol. Ammomnium proton dissociation, spontaneous (no gene).
Subsystem: Other

- ATP + H2O -> ADP + H+ + Phosphate in the cytosol. Nucleoside-triphosphatase (ATP) (EC 3.6.4.9), encoded by WP_018301642.1 or WP_018301860.1 or WP_018304496.1.
- ATP + H2O -> ADP + H+ + Phosphate in the cytosol. ATP maintenance requirement (EC 3.6.1.15, 3.6.1.3, 3.6.1.5), spontaneous (no gene).
Subsystem: Biomass and maintenance functions

- H+ + Oxalate -> CO2 + Formate in the cytosol. Oxalate decarboxylase (EC 4.1.1.2), encoded by WP_018302557.1.
Subsystem: Photorespiration/Glyoxylate Degredation

- H+ + Pyruvate + Lipoamide -> CO2 + S-Acetyldihydrolipoamide in the cytosol. Pyruvate dehydrogenase (lipoamide) (EC 1.2.4.1), encoded by WP_018301089.1.
- Coenzyme A + S-Acetyldihydrolipoamide <-> Acetyl-CoA + Dihydrolipoamide in the cytosol. Pyruvate dehydrogenase (dihydrolipoamide) reversible (EC 2.3.1.12), no gene assigned.
Subsystem: Gluconeogenesis

- O2 + L-Phenylalanine + Tetrahydrobiopterin -> H2O + L-Tyrosine + 6,7-Dihydrobiopterin in the cytosol. L-Phenylalanine,tetrahydrobiopterin:oxygen oxidoreductase (4-hydroxylating) Phenylalanine, tyrosine and tryptophan biosynthesis EC:1.14.16.1, encoded by WP_018302661.1.
Subsystem: Homogentisate Pathway

- H2O + Phosphatidyl 1D myo inositol -> 1,2-Diacyl-sn-glycerol (dihexadecanoyl, n-C16:0) + H+ + 1D-myo-Inositol 1-phosphate in the cytosol. PLCD, no gene assigned.
- H2O + Phosphatidylethanolamine (dihexadecanoyl, n-C16:0) -> 2-Acyl-sn-glycero-3-phosphoethanolamine (n-C16:0) + H+ + Hexadecanoate (n-C16:0) in the cytosol. PLIPA1E160 (EC 3.1.1.32), no gene assigned.
Subsystem: Fatty Acid Metabolism

- ATP + Diphosphate -> ADP + Inorganic triphosphate in the cytosol. Polyphosphate kinase, encoded by WP_018303140.1 or WP_018303829.1.
- ATP + Phosphate -> ADP + Diphosphate in the cytosol. Polyphosphate kinase, encoded by WP_018303140.1.
Subsystem: Respiration

- O2 + Pyridoxine -> Hydrogen peroxide + Pyridoxal in the cytosol. Pyridoxine oxidase (EC 1.4.3.5), encoded by WP_018304019.1 or WP_026198259.1.
Subsystem: Vitamin B6 metabolism

- 2 Hydrogen peroxide + Pyridoxamine -> 2 H2O + Ammonium + 0.5 O2 + Pyridoxal in the cytosol. Pyridoxal oxidase (EC 1.4.3.5), encoded by WP_026198259.1.
Subsystem: Pyridoxine Metabolism

- ATP [cytosol] + H2O [cytosol] + Raffinose [extracellular space] -> ADP [cytosol] + H+ [cytosol] + Phosphate [cytosol] + Raffinose [cytosol]. Raffinose transport via ABC system (import), encoded by WP_018301221.1 and WP_018301223.1 and WP_018302354.1.
- ATP [cytosol] + H2O [cytosol] + L-Threonine [extracellular space] -> ADP [cytosol] + H+ [cytosol] + Phosphate [cytosol] + L-Threonine [cytosol]. L-threonine transport via ABC system, encoded by WP_018301451.1 and WP_018301948.1 and WP_018303183.1 and WP_018304140.1 and WP_040753527.1.
Subsystem: ATP-driven transport

- H+ [extracellular space] + Ribitol [extracellular space] -> H+ [cytosol] + Ribitol [cytosol]. Ribitol transport in via proton symporter, no gene assigned.
- Nicotinamide adenine dinucleotide + Ribitol <-> H+ + Nicotinamide adenine dinucleotide - reduced + D-Ribulose in the cytosol. Ribitol dehydrogenase (EC 1.1.1.56), encoded by WP_018302546.1 or WP_018302547.1 or WP_018303720.1.
Subsystem: Pentose and glucuronate interconversions

- Phosphoenolpyruvate [cytosol] + D-Sorbitol [extracellular space] -> Pyruvate [cytosol] + D-Sorbitol 6-phosphate [cytosol]. D-sorbitol transport via PEP:Pyr PTS, no gene assigned.
Subsystem: PEP-dependent transporter

- Fe2+ + Sirohydrochlorin 2 -> 2 H+ + Siroheme in the cytosol. SHCHF2, encoded by WP_018302809.1.
Subsystem: Cofactor Metabolism

- Pyruvate + L-Serine <-> L-Alanine + Hydroxypyruvate in the cytosol. Serine-pyruvate aminotransferase (EC 2.6.1.51), encoded by WP_018303136.1.
Subsystem: Alanine, aspartate and glutamate metabolism

- H+ + Nicotinamide adenine dinucleotide phosphate - reduced + Succinyl-CoA <-> Coenzyme A + Nicotinamide adenine dinucleotide phosphate + Succinic semialdehyde in the cytosol. Succinyl-coA reductase (NADPH) (EC 1.2.1.76), encoded by WP_018301836.1.
Subsystem: Oxidoreduction of electron transfer metabolites

- ATP [cytosol] + H2O [cytosol] + Succinate [extracellular space] -> ADP [cytosol] + H+ [cytosol] + Phosphate [cytosol] + Succinate [cytosol]. Succinate transport via ABC system, encoded by WP_018303396.1.
Subsystem: SUCC transport

- Hydrogen peroxide + Reduced thioredoxin -> 2 H2O + Oxidized thioredoxin in the cytosol. Hydrogen peroxide reductase (thioredoxin) (EC 1.11.1.16), encoded by (WP_018301083.1 and WP_018301968.1) or (WP_018301083.1 and WP_018304574.1).
Subsystem: Cofactor and Prosthetic Group Metabolism

- DUMP + H+ + 5,10-Methylenetetrahydrofolate + Nicotinamide adenine dinucleotide phosphate - reduced -> DTMP + Nicotinamide adenine dinucleotide phosphate + 5,6,7,8-Tetrahydrofolate in the cytosol. Thymidylate synthase (FAD dependent) (EC 2.1.1.148), encoded by WP_018300968.1.
Subsystem: Pyrimidine metabolism

- 2-Oxoglutarate + L-Tryptophan <-> L-Glutamate + Indolepyruvate in the cytosol. Tryptophan transaminase (EC 2.6.1.27), encoded by WP_018301551.1 or WP_018301703.1 or WP_018303979.1 or WP_018304337.1.
Subsystem: Tryptophan metabolism

- 2 H+ + H2O + Urea -> CO2 + 2 Ammonium in the cytosol. Urease (EC 3.5.1.5), encoded by (WP_018301681.1 and WP_018301683.1 and WP_018301688.1) or (WP_018301680.1 and WP_018301681.1 and WP_018301683.1 and WP_018301688.1 and WP_018301692.1 and WP_018301693.1 and WP_018301694.1).
Subsystem: UREA CYCLE

- ATP [cytosol] + H2O [cytosol] + Urea [periplasm] -> ADP [cytosol] + H+ [cytosol] + Phosphate [cytosol] + Urea [cytosol]. Urea transport via ABC system (periplasm), encoded by WP_018303184.1 and WP_018304029.1 and WP_018304030.1 and WP_018304031.1 and WP_018304033.1.
Subsystem: Transport, ABC system

- 2 H2O + Xylotriose <-> 3 D-Xylose in the cytosol. Exo-xylosidase, encoded by WP_018302389.1.
- H2O + Xylobiose <-> 2 D-Xylose in the cytosol. Exo-xylosidase, encoded by WP_018302389.1.
Subsystem: Xylan Metabolism